Glyoxylate and dicarboxylate metabolism in Serratia oryzae

Class: Carbohydrate metabolism. Proteins placed by automatic annotation (unreviewed entries).

Member: 2-dehydro-3-deoxy-phosphogluconate aldolase (EC 4.1.2.14). Genes: BMI79_02645 (A0A1S8CQ40)
  2-dehydro-3-deoxy-6-phospho-D-gluconate = D-glyceraldehyde 3-phosphate + pyruvate [RHEA:17089]
